Malonyl-CoA biosynthesis in Aporhodopirellula rubra

Class: Lipid metabolism. Proteins placed by automatic annotation (unreviewed entries).

Sub-pathway: malonyl-CoA from acetyl-CoA
Step 1 of 1: biotin carboxylase (EC 6.3.4.14). Genes: FHS27_002974 (A0A7W5DZ80)
  N(6)-biotinyl-L-lysyl-[protein] + hydrogencarbonate + ATP = N(6)-carboxybiotinyl-L-lysyl-[protein] + ADP + phosphate + H(+) [RHEA:13501]
Step 1 of 1: acetyl-CoA carboxytransferase (EC 2.1.3.15). Genes: accA (FHS27_004138, A0A7W5E1A2), accD (FHS27_000160, A0A7W5H426)
  N(6)-carboxybiotinyl-L-lysyl-[protein] + acetyl-CoA = N(6)-biotinyl-L-lysyl-[protein] + malonyl-CoA [RHEA:54728]
